Organism: Homo sapiens
Category: Drug Action

## Description
Fluticasone is a corticosteroid used in the treatment of corticosteroid-responsive dermatoses, asthma, and moderate to severe Chronic Obstructive Pulmonary Disease (COPD). Fluticasone is a synthetic glucocorticoid available as 2 esters, Fluticasone furoate, and Fluticasone propionate. It is available as an inhaler, nasal spray, and topical cream. As this molecule is a glucocorticoid, its mechanism of action is that of the glucocorticoid response element (GRE) of influencing COX-2/prostaglandin G/H synthase 2 suppression and lipocortin/annexin induction. By binding to the glucocorticoid receptor, it influences transcription factors AP-1 and NF-kB to block the transcription of COX-2/prostaglandin G/H synthase 2 which reduces the amount of prostanoids being produced from arachidonic acid. Prostanoids such as PGI2 and thromboxane A2 influence the effects of inflammation through vasoconstriction/dilation, pain sensitivity, and platelet aggregation. Fluticasone also affects the promoter of annexin-1, an important inflammatory protein as it affects leukocytes and blocks phospholipase A2 which reduces the amount of arachidonic acid being cleaved from the phospholipid bilayer. Reducing the amount of arachidonic acid formed further decreases the concentrations of prostanoids mentioned calming inflammation.

## Reactions among these elements
1. Arachidonic acid + 2 Oxygen => Prostaglandin G2; enzyme: Prostaglandin G/H synthase 1 (PTGS1), Prostaglandin G/H synthase 2 (PTGS2)
2. Prostaglandin G2 => Prostaglandin H2 + Water; enzyme: Prostaglandin G/H synthase 1 (PTGS1), Prostaglandin G/H synthase 2 (PTGS2)
3. Prostaglandin H2 => Prostaglandin F2a; enzyme: Aldo-keto reductase family 1 member C3 (AKR1C3)
4. Prostaglandin H2 => Thromboxane A2; enzyme: Thromboxane-A synthase  (TBXAS1)
5. Prostaglandin H2 => Prostaglandin I2; enzyme: Prostacyclin synthase (PTGIS)
6. Prostaglandin H2 => Prostaglandin E2; enzyme: Prostaglandin E synthase (PTGES)
7. Prostaglandin E2 + NADPH => Prostaglandin F2a + NADP; enzyme: Carbonyl reductase [NADPH] 1 (CBR1)
8. Prostaglandin H2 => Prostaglandin D2; enzyme: Prostaglandin-H2 D-isomerase (PTGDS)
9. Prostaglandin D2 + NADPH => 11-Epi-PGF2a + NADP; enzyme: Aldo-keto reductase family 1 member C3 (AKR1C3)
10. Arachidonic acid => Prostaglandin G2; enzyme: Prostaglandin G/H synthase 1 (PTGS1), Prostaglandin G/H synthase 2 (PTGS2)
11. Arachidonic acid => Prostaglandin H2; enzyme: Prostaglandin G/H synthase 1 (PTGS1), Prostaglandin G/H synthase 2 (PTGS2)

## Proteins
Glucocorticoid receptor (NR3C1, P04150); Transcription factor AP-1 (JUN, P05412); Prostaglandin G/H synthase 2 (PTGS2, P35354); Annexin A1 (ANXA1, P04083); Cytosolic phospholipase A2 (PLA2G4A, P47712); ATP-binding cassette sub-family A member 1 (ABCA1, O95477); Prostaglandin G/H synthase 1 (PTGS1, P23219); Thromboxane-A synthase (TBXAS1, P24557); Prostacyclin synthase (PTGIS, Q16647); Prostaglandin E synthase (PTGES, O14684); Prostaglandin-H2 D-isomerase (PTGDS, P41222); Aldo-keto reductase family 1 member C3 (AKR1C3, P42330); Carbonyl reductase [NADPH] 1 (CBR1, P16152); Heat shock protein HSP 90-alpha (HSP90AA1, P07900); Heat shock 70 kDa protein 1A/1B (HSPA1A, P08107); Peptidyl-prolyl cis-trans isomerase FKBP4 (FKBP4, Q02790); Phospholipase A2 (PLA2G1B, P04054)

## Genes in the diagram
NFKB1

## Compounds and other labels in the diagram
11-Epi-PGF2a; Acceptor; Activation; Arachidonic acid; Calcium; Glutathione; Inhibition; Linoleic acid; LysoPC(18:0/0:0); NADP; NADPH; Oxygen; PC(18:0/20:4(5Z,8Z,11Z,14Z)); Promoter; Prostaglandin D2; Prostaglandin E2; Prostaglandin F2a; Prostaglandin G2; Prostaglandin H2; Prostaglandin I2; Protein; Reduced acceptor; Thromboxane A2; Translocates; Water

## References
PMID 29126136, PMID 23184737, PMID 23578031, PMID 2287791, PMID 2287792, PMID 11589253, PMID 18047814, PMID 28587510, PMID 16507850, PMID 12503693, PMID 10351938, PMID 15083746, PMID 2512924, PMID 1907252, PMID 1734857, PMID 8181472, PMID 8473346, PMID 1380156

Pathway: Fluticasone Action Pathway (SMP0126244)